Organism: Antrostomus carolinensis. Proteins placed by automatic annotation (unreviewed entries).

Other members. Genes: N321_04359 (A0A094KBT2), N321_04036 (A0A094L8Y5), N321_11813 (A0A094L9W7), N321_03481 (A0A094LNN3)

Pathway: phospholipid metabolism (lipid metabolism) in Antrostomus carolinensis.
